GMP biosynthesis in Rasamsonia emersonii CBS 393.64

Class: Purine metabolism. Proteins placed by automatic annotation (unreviewed entries).

Other members. Genes: T310_5222 (A0A0F4YR56)
